A KEGG organism pathway
Organism: Myxococcus xanthus (Prokaryotes > Bacteria > Myxococcota > Myxococcus)
Derived from the reference map by orthology, which does not show that the pathway is active here.

Reaction sequence 1:
Step 1: Palmitoyl-CoA => trans-Hexadec-2-enoyl-CoA. Palmitoyl-CoA + FAD <=> trans-Hexadec-2-enoyl-CoA + FADH2 (R01279, EC 1.3.3.6, 1.3.8.7). Catalysed by acyl-CoA oxidase: MXAN_6432; acyl-CoA dehydrogenase: MXAN_3048, MXAN_5921, MXAN_2379, MXAN_5895.
Step 2: trans-Hexadec-2-enoyl-CoA <=> (S)-3-Hydroxyhexadecanoyl-CoA. (S)-3-Hydroxyhexadecanoyl-CoA <=> trans-Hexadec-2-enoyl-CoA + H2O (R04738, EC 4.2.1.17). Catalysed by 3-hydroxyacyl-CoA dehydrogenase / enoyl-CoA hydratase / 3-hydroxybutyryl-CoA epimerase: fadJ (MXAN_6987), fadJ (MXAN_5371).
Step 3: (S)-3-Hydroxyhexadecanoyl-CoA <=> 3-Oxopalmitoyl-CoA. (S)-3-Hydroxyhexadecanoyl-CoA + NAD+ <=> 3-Oxopalmitoyl-CoA + NADH + H+ (R04737, EC 1.1.1.35). Catalysed by 3-hydroxyacyl-CoA dehydrogenase / enoyl-CoA hydratase / 3-hydroxybutyryl-CoA epimerase: fadJ; 3-hydroxyacyl-CoA dehydrogenase: MXAN_5136.
Step 4: 3-Oxopalmitoyl-CoA <=> Tetradecanoyl-CoA + Acetyl-CoA. Tetradecanoyl-CoA + Acetyl-CoA <=> CoA + 3-Oxopalmitoyl-CoA (R03991, EC 2.3.1.16). Catalysed by acetyl-CoA acyltransferase: MXAN_5372, MXAN_5135.
Step 5: Tetradecanoyl-CoA => trans-Tetradec-2-enoyl-CoA. Tetradecanoyl-CoA + FAD <=> trans-Tetradec-2-enoyl-CoA + FADH2 (R03990, EC 1.3.3.6, 1.3.8.7). Catalysed by acyl-CoA oxidase: MXAN_6432; acyl-CoA dehydrogenase: MXAN_3048, MXAN_5921, MXAN_2379, MXAN_5895.
Step 6: trans-Tetradec-2-enoyl-CoA <=> (S)-3-Hydroxytetradecanoyl-CoA. (S)-3-Hydroxytetradecanoyl-CoA <=> trans-Tetradec-2-enoyl-CoA + H2O (R04740, EC 4.2.1.17). Catalysed by 3-hydroxyacyl-CoA dehydrogenase / enoyl-CoA hydratase / 3-hydroxybutyryl-CoA epimerase: fadJ.
Step 7: (S)-3-Hydroxytetradecanoyl-CoA <=> 3-Oxotetradecanoyl-CoA. (S)-3-Hydroxytetradecanoyl-CoA + NAD+ <=> 3-Oxotetradecanoyl-CoA + NADH (R04739, EC 1.1.1.35). Catalysed by 3-hydroxyacyl-CoA dehydrogenase / enoyl-CoA hydratase / 3-hydroxybutyryl-CoA epimerase: fadJ; 3-hydroxyacyl-CoA dehydrogenase: MXAN_5136.
Step 8: 3-Oxotetradecanoyl-CoA <=> Lauroyl-CoA + Acetyl-CoA. Lauroyl-CoA + Acetyl-CoA <=> CoA + 3-Oxotetradecanoyl-CoA (R03858, EC 2.3.1.16). Catalysed by acetyl-CoA acyltransferase: MXAN_5372, MXAN_5135.
Step 9: Lauroyl-CoA => 2-trans-Dodecenoyl-CoA. Lauroyl-CoA + FAD <=> 2-trans-Dodecenoyl-CoA + FADH2 (R03857, EC 1.3.3.6, 1.3.8.7). Catalysed by acyl-CoA oxidase: MXAN_6432; acyl-CoA dehydrogenase: MXAN_3048, MXAN_5921, MXAN_2379, MXAN_5895.
Step 10: 2-trans-Dodecenoyl-CoA <=> (S)-3-Hydroxydodecanoyl-CoA. (S)-3-Hydroxydodecanoyl-CoA <=> 2-trans-Dodecenoyl-CoA + H2O (R04170, EC 4.2.1.17). Catalysed by 3-hydroxyacyl-CoA dehydrogenase / enoyl-CoA hydratase / 3-hydroxybutyryl-CoA epimerase: fadJ.
Step 11: (S)-3-Hydroxydodecanoyl-CoA <=> 3-Oxododecanoyl-CoA. (S)-3-Hydroxydodecanoyl-CoA + NAD+ <=> 3-Oxododecanoyl-CoA + NADH + H+ (R04741, EC 1.1.1.35). Catalysed by 3-hydroxyacyl-CoA dehydrogenase / enoyl-CoA hydratase / 3-hydroxybutyryl-CoA epimerase: fadJ; 3-hydroxyacyl-CoA dehydrogenase: MXAN_5136.
Step 12: 3-Oxododecanoyl-CoA <=> Decanoyl-CoA + Acetyl-CoA. Decanoyl-CoA + Acetyl-CoA <=> CoA + 3-Oxododecanoyl-CoA (R04742, EC 2.3.1.16). Catalysed by acetyl-CoA acyltransferase: MXAN_5372, MXAN_5135.
Step 13: Decanoyl-CoA => trans-Dec-2-enoyl-CoA. Decanoyl-CoA + FAD <=> trans-Dec-2-enoyl-CoA + FADH2 (R04754, EC 1.3.3.6, 1.3.8.7). Catalysed by acyl-CoA oxidase: MXAN_6432; acyl-CoA dehydrogenase: MXAN_3048, MXAN_5921, MXAN_2379, MXAN_5895.
Step 14: trans-Dec-2-enoyl-CoA <=> (S)-Hydroxydecanoyl-CoA. (S)-Hydroxydecanoyl-CoA <=> trans-Dec-2-enoyl-CoA + H2O (R04744, EC 4.2.1.17). Catalysed by 3-hydroxyacyl-CoA dehydrogenase / enoyl-CoA hydratase / 3-hydroxybutyryl-CoA epimerase: fadJ.
Step 15: (S)-Hydroxydecanoyl-CoA <=> 3-Oxodecanoyl-CoA. (S)-Hydroxydecanoyl-CoA + NAD+ <=> 3-Oxodecanoyl-CoA + NADH + H+ (R04743, EC 1.1.1.35). Catalysed by 3-hydroxyacyl-CoA dehydrogenase: MXAN_5136.
Step 16: 3-Oxodecanoyl-CoA <=> Octanoyl-CoA + Acetyl-CoA. Octanoyl-CoA + Acetyl-CoA <=> CoA + 3-Oxodecanoyl-CoA (R03778, EC 2.3.1.16). Catalysed by acetyl-CoA acyltransferase: MXAN_5372, MXAN_5135.
Step 17: Octanoyl-CoA => trans-Oct-2-enoyl-CoA. Octanoyl-CoA + FAD <=> trans-Oct-2-enoyl-CoA + FADH2 (R03777, EC 1.3.3.6, 1.3.8.7). Catalysed by acyl-CoA oxidase: MXAN_6432; acyl-CoA dehydrogenase: MXAN_3048, MXAN_5921, MXAN_2379, MXAN_5895.
Step 18: trans-Oct-2-enoyl-CoA <=> (S)-3-Hydroxyoctanoyl-CoA. (S)-3-Hydroxyoctanoyl-CoA <=> trans-Oct-2-enoyl-CoA + H2O (R04746, EC 4.2.1.17). Catalysed by 3-hydroxyacyl-CoA dehydrogenase / enoyl-CoA hydratase / 3-hydroxybutyryl-CoA epimerase: fadJ.
Step 19: (S)-3-Hydroxyoctanoyl-CoA <=> 3-Oxooctanoyl-CoA. (S)-3-Hydroxyoctanoyl-CoA + NAD+ <=> 3-Oxooctanoyl-CoA + NADH + H+ (R04745, EC 1.1.1.35). Catalysed by 3-hydroxyacyl-CoA dehydrogenase / enoyl-CoA hydratase / 3-hydroxybutyryl-CoA epimerase: fadJ; 3-hydroxyacyl-CoA dehydrogenase: MXAN_5136.
Step 20: 3-Oxooctanoyl-CoA <=> Hexanoyl-CoA + Acetyl-CoA. Hexanoyl-CoA + Acetyl-CoA <=> CoA + 3-Oxooctanoyl-CoA (R04747, EC 2.3.1.16). Catalysed by acetyl-CoA acyltransferase: MXAN_5372, MXAN_5135.
Step 21: Hexanoyl-CoA => trans-Hex-2-enoyl-CoA. Hexanoyl-CoA + FAD <=> trans-Hex-2-enoyl-CoA + FADH2 (R04751, EC 1.3.3.6, 1.3.8.1, 1.3.8.7). Catalysed by acyl-CoA oxidase: MXAN_6432; butyryl-CoA dehydrogenase: MXAN_3797; acyl-CoA dehydrogenase: MXAN_3048, MXAN_5921, MXAN_2379, MXAN_5895.
Step 22: trans-Hex-2-enoyl-CoA <=> (S)-Hydroxyhexanoyl-CoA. (S)-Hydroxyhexanoyl-CoA <=> trans-Hex-2-enoyl-CoA + H2O (R04749, EC 4.2.1.17). Catalysed by 3-hydroxyacyl-CoA dehydrogenase / enoyl-CoA hydratase / 3-hydroxybutyryl-CoA epimerase: fadJ.
Step 23: (S)-Hydroxyhexanoyl-CoA <=> 3-Oxohexanoyl-CoA. (S)-Hydroxyhexanoyl-CoA + NAD+ <=> 3-Oxohexanoyl-CoA + NADH + H+ (R04748, EC 1.1.1.35). Catalysed by 3-hydroxyacyl-CoA dehydrogenase / enoyl-CoA hydratase / 3-hydroxybutyryl-CoA epimerase: fadJ; 3-hydroxyacyl-CoA dehydrogenase: MXAN_5136.
Step 24: 3-Oxohexanoyl-CoA <=> Butanoyl-CoA + Acetyl-CoA. Acetyl-CoA + Butanoyl-CoA <=> CoA + 3-Oxohexanoyl-CoA (R01177, EC 2.3.1.16, 2.3.1.9). Catalysed by acetyl-CoA C-acetyltransferase: MXAN_3791, MXAN_6988; acetyl-CoA acyltransferase: MXAN_5372, MXAN_5135.
Step 25: Butanoyl-CoA => Crotonoyl-CoA. Butanoyl-CoA + FAD <=> FADH2 + Crotonoyl-CoA (R01175, EC 1.3.3.6, 1.3.8.1, 1.3.8.7). Catalysed by acyl-CoA oxidase: MXAN_6432; butyryl-CoA dehydrogenase: MXAN_3797; acyl-CoA dehydrogenase: MXAN_3048, MXAN_5921, MXAN_2379, MXAN_5895.
Step 26: Crotonoyl-CoA <=> (S)-3-Hydroxybutanoyl-CoA. (S)-3-Hydroxybutanoyl-CoA <=> Crotonoyl-CoA + H2O (R03026, EC 4.2.1.17). Catalysed by 3-hydroxyacyl-CoA dehydrogenase / enoyl-CoA hydratase / 3-hydroxybutyryl-CoA epimerase: fadJ.
Step 27: (S)-3-Hydroxybutanoyl-CoA <=> Acetoacetyl-CoA. (S)-3-Hydroxybutanoyl-CoA + NAD+ <=> Acetoacetyl-CoA + NADH + H+ (R01975, EC 1.1.1.35). Catalysed by 3-hydroxyacyl-CoA dehydrogenase / enoyl-CoA hydratase / 3-hydroxybutyryl-CoA epimerase: fadJ; 3-hydroxyacyl-CoA dehydrogenase: MXAN_5136.
Step 28: Acetoacetyl-CoA <=> Acetyl-CoA. 2 Acetyl-CoA <=> CoA + Acetoacetyl-CoA (R00238, EC 2.3.1.16, 2.3.1.9). Catalysed by acetyl-CoA C-acetyltransferase: MXAN_3791, MXAN_6988; acetyl-CoA acyltransferase: MXAN_5372, MXAN_5135.

Further reactions:
* Hexadecanoic acid <=> Palmitoyl-CoA. ATP + Hexadecanoic acid + CoA <=> AMP + Palmitoyl-CoA + Diphosphate (R01280, EC 6.2.1.3). Catalysed by long-chain-fatty-acid---CoA ligase: MXAN_1528, MXAN_2959, MXAN_3518, MXAN_2536.
* (S)-3-Hydroxybutanoyl-CoA <=> (R)-3-Hydroxybutanoyl-CoA (R03276, EC 5.1.2.3). Catalysed by 3-hydroxyacyl-CoA dehydrogenase / enoyl-CoA hydratase / 3-hydroxybutyryl-CoA epimerase: fadJ.
* Primary alcohol <=> Aldehyde. Primary alcohol + NAD+ <=> Aldehyde + NADH + H+ (R00623, EC 1.1.1.1). Catalysed by S-(hydroxymethyl)glutathione dehydrogenase / alcohol dehydrogenase: MXAN_7094; alcohol dehydrogenase, propanol-preferring: MXAN_0456.
* Aldehyde <=> Fatty acid. Aldehyde + NAD+ + H2O <=> Fatty acid + NADH + H+ (R00631, EC 1.2.1.3). Catalysed by aldehyde dehydrogenase (NAD+): MXAN_0625, MXAN_0626, MXAN_6986.

Name of this pathway: Fatty acid degradation - Myxococcus xanthus
KEGG pathway mxa00071
Class: Metabolism > Lipid metabolism

Modules complete in this genome:
* beta-Oxidation, acyl-CoA synthesis (M00086)
* beta-Oxidation (M00087)
